Gut microbiome atlas model msp_0326: Pantothenate and CoA biosynthesis
Organism: unclassified Alistipes (metagenomic species pangenome msp_0326)
10 reactions.
The model file names no subsystems; reactions are grouped by the subsystem or pathway that their identifiers have in BiGG, VMH, KEGG or MetaCyc, so a group may be only a fragment of its pathway.

1. 2-Acetolactate pyruvate-lyase (carboxylating) (rxn00003), EC 2.2.1.6, 4.1.3.18
   2 Pyruvate + H+ → CO2 + ALCTT  (cytosol)

2. 5,10-Methylenetetrahydrofolate:3-methyl-2-oxobutanoate (rxn00912), EC 2.1.2.11
   H2O + 3-Methyl-2-oxobutanoate + 5-10-Methylenetetrahydrofolate ⇌ Tetrahydrofolate + 2-Dehydropantoate  (cytosol)

3. ATP:pantothenate 4'-phosphotransferase (rxn02128), EC 2.7.1.33, 2.7.1.34
   ATP + Pantetheine → ADP + Phosphopantetheine  (cytosol)

4. ATP:pantetheine-4'-phosphate adenylyltransferase (rxn02175), EC 2.7.7.3
   ATP + Phosphopantetheine ⇌ PPi + Dephospho-CoA  (cytosol)

5. ATP:dephospho-CoA 3'-phosphotransferase (rxn00100), EC 2.7.1.24
   ATP + Dephospho-CoA → ADP + CoA  (cytosol)

6. Dephospho-CoA nucleotidohydrolase (rxn02176), EC 3.6.1.9
   H2O + Dephospho-CoA → AMP + Phosphopantetheine  (cytosol)

7. ATP:pantothenate 4'-phosphotransferase (rxn03047), EC 2.7.1.33
   ATP + N-Pantothenoylcysteine ⇌ ADP + (R)-4'-Phosphopantothenoyl-L-cysteine  (cytosol)

8. N-[(R)-4'-Phosphopantothenoyl]-L-cysteine carboxy-lyase (rxn02341), EC 4.1.1.36
   H+ + (R)-4'-Phosphopantothenoyl-L-cysteine → CO2 + Phosphopantetheine  (cytosol)

9. ATP:pantothenate 4'-phosphotransferase (rxn12510), EC 2.7.1.33
   ATP + PAN → ADP + 4-phosphopantothenate  (cytosol)

10. phosphopantothenate-cysteine ligase (rxn09177), EC 6.3.2.5
   CTP + L-Cysteine + 4-phosphopantothenate → PPi + CMP + (R)-4'-Phosphopantothenoyl-L-cysteine  (cytosol)